L-lysine biosynthesis via DAP pathway in Pseudomonas syringae pv. pisi str. 1704B

Class: Amino-acid biosynthesis. Proteins placed by automatic annotation (unreviewed entries).

Sub-pathway: (S)-tetrahydrodipicolinate from L-aspartate
Step 1 of 4: aspartate kinase (EC 2.7.2.4). Genes: PSYPI_10742 (F3G6Z9)
  L-aspartate + ATP = 4-phospho-L-aspartate + ADP [RHEA:23776]
Step 2 of 4: aspartate-semialdehyde dehydrogenase (EC 1.2.1.11). Genes: asd (PSYPI_20730, F3GC60)
  L-aspartate 4-semialdehyde + phosphate + NADP(+) = 4-phospho-L-aspartate + NADPH + H(+) [RHEA:24284]
Step 3 of 4: 4-hydroxy-tetrahydrodipicolinate synthase (EC 4.3.3.7). Genes: dapA (PSYPI_20408, F3GC08)
  L-aspartate 4-semialdehyde + pyruvate = (2S,4S)-4-hydroxy-2,3,4,5-tetrahydrodipicolinate + H2O + H(+) [RHEA:34171]
Step 4 of 4: 4-hydroxy-tetrahydrodipicolinate reductase (EC 1.17.1.8). Genes: dapB (PSYPI_04534, F3G3S0)
  (S)-2,3,4,5-tetrahydrodipicolinate + NAD(+) + H2O = (2S,4S)-4-hydroxy-2,3,4,5-tetrahydrodipicolinate + NADH + H(+) [RHEA:35323]
  (S)-2,3,4,5-tetrahydrodipicolinate + NADP(+) + H2O = (2S,4S)-4-hydroxy-2,3,4,5-tetrahydrodipicolinate + NADPH + H(+) [RHEA:35331]

Sub-pathway: LL-2,6-diaminopimelate from (S)-tetrahydrodipicolinate (succinylase route)
Step 1 of 3: 2,3,4,5-tetrahydropyridine-2,6-dicarboxylate N-succinyltransferase (EC 2.3.1.117). Genes: dapD (PSYPI_00495, F3G1N5)
  (S)-2,3,4,5-tetrahydrodipicolinate + succinyl-CoA + H2O = (S)-2-succinylamino-6-oxoheptanedioate + CoA [RHEA:17325]
Step 3 of 3: succinyl-diaminopimelate desuccinylase (EC 3.5.1.18). Genes: dapE (PSYPI_00525, F3G1N9)
  N-succinyl-(2S,6S)-2,6-diaminopimelate + H2O = (2S,6S)-2,6-diaminopimelate + succinate [RHEA:22608]

Sub-pathway: DL-2,6-diaminopimelate from LL-2,6-diaminopimelate
Step 1 of 1: diaminopimelate epimerase (EC 5.1.1.7). Genes: dapF (PSYPI_17200, F3GAC9)
  (2S,6S)-2,6-diaminopimelate = meso-2,6-diaminopimelate [RHEA:15393]

Sub-pathway: L-lysine from DL-2,6-diaminopimelate
Step 1 of 1: diaminopimelate decarboxylase (EC 4.1.1.20). Genes: lysA (PSYPI_17205, F3GAD0)
  meso-2,6-diaminopimelate + H(+) = L-lysine + CO2 [RHEA:15101]
